A KEGG organism pathway
Organism: Bergeyella porcorum (Prokaryotes > Bacteria > Bacteroidota > Bergeyella)
Derived from the reference map by orthology, which does not show that the pathway is active here.

Reaction sequence 1:
1. Glycine + Lipoylprotein <=> [Protein]-S8-aminomethyldihydrolipoyllysine + CO2 (R03425, EC 1.4.4.2). Catalysed by glycine cleavage system P protein (glycine dehydrogenase): gcvP (BPO_0542).
2. [Protein]-S8-aminomethyldihydrolipoyllysine + Tetrahydrofolate <=> Dihydrolipoylprotein + 5,10-Methylenetetrahydrofolate + Ammonia (R04125, EC 2.1.2.10). Catalysed by glycine cleavage system T protein (aminomethyltransferase): gcvT (BPO_0753).
3. Dihydrolipoylprotein => Lipoylprotein. Dihydrolipoylprotein + NAD+ <=> Lipoylprotein + NADH + H+ (R03815, EC 1.8.1.4). Catalysed by dihydrolipoyl dehydrogenase: pdhD (BPO_0009), BPO_0624.
4. From the substrate of step 2: Glycine + Tetrahydrofolate => Ammonia + 5,10-Methylenetetrahydrofolate. Glycine + Tetrahydrofolate + NAD+ <=> 5,10-Methylenetetrahydrofolate + Ammonia + CO2 + NADH + H+ (R01221, EC 1.4.1.27). Catalysed by glycine cleavage system P protein (glycine dehydrogenase): gcvP; dihydrolipoyl dehydrogenase: pdhD, BPO_0624; glycine cleavage system T protein (aminomethyltransferase): gcvT; glycine cleavage system H protein: gcvH (BPO_0703).

Reaction sequence 2 (genes listed for only part of it):
1. L-Aspartate => 4-Phospho-L-aspartate. ATP + L-Aspartate <=> ADP + 4-Phospho-L-aspartate (R00480, EC 2.7.2.4). Catalysed by aspartate kinase: lysC (BPO_0717); bifunctional aspartokinase / homoserine dehydrogenase 1: thrA (BPO_1957).
2. 4-Phospho-L-aspartate => L-Aspartate 4-semialdehyde. L-Aspartate 4-semialdehyde + Orthophosphate + NADP+ <=> 4-Phospho-L-aspartate + NADPH + H+ (R02291, EC 1.2.1.11). Catalysed by aspartate-semialdehyde dehydrogenase: asd (BPO_1755).
3. L-Aspartate 4-semialdehyde <=> L-Homoserine. L-Homoserine + NAD+ <=> L-Aspartate 4-semialdehyde + NADH + H+ (R01773, EC 1.1.1.3). Catalysed by bifunctional aspartokinase / homoserine dehydrogenase 1: thrA. Alternatively: L-Homoserine + NADP+ <=> L-Aspartate 4-semialdehyde + NADPH + H+ (R01775, EC 1.1.1.3). Catalysed by bifunctional aspartokinase / homoserine dehydrogenase 1: thrA.
4. L-Homoserine => O-Phospho-L-homoserine. Reaction R01771. No gene is listed for this step.
5. O-Phospho-L-homoserine => L-Threonine. Reaction R01466. No gene is listed for this step.

Reaction sequence 3 (genes listed for only part of it):
1. 3-Phospho-D-glycerate <=> 3-Phosphonooxypyruvate. 3-Phospho-D-glycerate + NAD+ <=> 3-Phosphonooxypyruvate + NADH + H+ (R01513, EC 1.1.1.95). Catalysed by D-3-phosphoglycerate dehydrogenase / 2-oxoglutarate reductase: serA (BPO_1016), serA (BPO_0489).
2. 3-Phosphonooxypyruvate <=> O-Phospho-L-serine. O-Phospho-L-serine + 2-Oxoglutarate <=> 3-Phosphonooxypyruvate + L-Glutamate (R04173, EC 2.6.1.52). Catalysed by phosphoserine aminotransferase: serC (BPO_0488).
3. O-Phospho-L-serine => L-Serine. Reaction R00582. No gene is listed for this step.

Further reactions:
  Glycine <=> L-Serine. 5,10-Methylenetetrahydrofolate + Glycine + H2O <=> Tetrahydrofolate + L-Serine (R00945, EC 2.1.2.1). Catalysed by glycine hydroxymethyltransferase: glyA (BPO_0860).
  L-Serine => Pyruvate. L-Serine <=> Pyruvate + Ammonia (R00220, EC 4.3.1.17). Catalysed by L-serine dehydratase: BPO_0356.
  L-Serine + L-Homocysteine => L-Cystathionine. L-Serine + L-Homocysteine <=> L-Cystathionine + H2O (R01290, EC 4.2.1.22). Catalysed by cystathionine beta-synthase: BPO_0065.
  L-Threonine <=> Glycine. L-Threonine <=> Glycine + Acetaldehyde (R00751, EC 4.1.2.48). Catalysed by threonine aldolase: ltaE (BPO_0182).
  Glycine <=> L-2-Amino-3-oxobutanoic acid. Acetyl-CoA + Glycine <=> CoA + L-2-Amino-3-oxobutanoic acid (R00371, EC 2.3.1.29). Catalysed by glycine C-acetyltransferase: BPO_0234, BPO_0433.
  Glycine <=> L-Allothreonine. L-Allothreonine <=> Glycine + Acetaldehyde (R06171, EC 4.1.2.48). Catalysed by threonine aldolase: ltaE.
  L-Serine => L-Cysteine. L-Serine + Hydrogen sulfide <=> L-Cysteine + H2O (R00891, EC 4.2.1.22). Catalysed by cystathionine beta-synthase: BPO_0065.
  L-Serine => Phosphatidylserine. CDP-diacylglycerol + L-Serine <=> CMP + Phosphatidylserine (R01800, EC 2.7.8.8). Catalysed by CDP-diacylglycerol---serine O-phosphatidyltransferase: pssA (BPO_0680).
  L-Serine => L-Tryptophan. L-Serine + Indoleglycerol phosphate <=> L-Tryptophan + D-Glyceraldehyde 3-phosphate + H2O (R02722, EC 4.2.1.20). Catalysed by tryptophan synthase alpha chain: trpA (BPO_2364); tryptophan synthase beta chain: trpB (BPO_2363).
  2-Phospho-D-glycerate <=> 3-Phospho-D-glycerate (R01518, EC 5.4.2.12). Catalysed by 2,3-bisphosphoglycerate-independent phosphoglycerate mutase: gpmI (BPO_0279).

This pathway is Glycine, serine and threonine metabolism - Bergeyella porcorum.
KEGG pathway bpor00260
Class: Metabolism > Amino acid metabolism

Serine is derived from 3-phospho-D-glycerate, an intermediate of glycolysis, and glycine is derived from serine. Threonine is an essential amino acid, which animals cannot synthesize. In bacteria and plants, threonine is derived from aspartate.

Modules complete in this genome:
  Glycine cleavage system (M00621)
